Target: A6IN95
Organism: Rattus norvegicus (translated from human by orthology)
Evidence: text mining, prediction, high-throughput screens or automatic expansion of pathway diagrams; not curated as such by hand
Identifier: A6IN95

Text-mined or predicted regulation:
1. Transcription factors without a cited paper, each regulates transcription of A6IN95: A6IXY6, Gata1 [ENCODE-proximal]; Ets1, Foxa1, Foxp1, Gata3, Hnf4a, Runx1, Spi1, Tfap2c [PAZAR, DoRothEA confidence D]; F7EYG9 [ReMap, DoRothEA confidence D]